Transferases: transferring sulfur-containing groups (EC 2.8) in the metabolic network rhea_CORGL of Corynebacterium glutamicum (strain ATCC 13032 / DSM 20300 / JCM 1318 / BCRC 11384 / CCUG 27702 / LMG 3730 / NBRC 12168 / NCIMB 10025 / NRRL B-2784 / 534)

- arsenate-mycothiol transferase: arsenate + mycothiol <=> arseno-mycothiol + H2O [generic compartment 1]. Genes: CGL_RS07570 or CGL_RS01390. EC 2.8.4.2
- thiosulfate sulfurtransferase: thiosulfate + hydrogen cyanide <=> thiocyanate + 2 H(+) + sulfite [generic compartment 1]. Genes: CGL_RS03500. EC 2.8.1.1
- lipoyl synthase: 2 oxidized [2Fe-2S]-[ferredoxin] + [[Fe-S] cluster scaffold protein carrying a second [4Fe-4S](2+) cluster] + N(6)-octanoyl-L-lysyl-[protein] + 2 S-adenosyl-L-methionine <=> 2 reduced [2Fe-2S]-[ferredoxin] + N(6)-[(R)-dihydrolipoyl]-L-lysyl-[protein] + [[Fe-S] cluster scaffold protein] + 2 5'-deoxyadenosine + 2 hydrogen sulfide + 4 Fe(3+) + 2 L-methionine [generic compartment 1]. Genes: lipA. EC 2.8.1.8
- biotin synthase: (4R,5S)-dethiobiotin + 2 reduced [2Fe-2S]-[ferredoxin] + (sulfur carrier)-SH + 2 S-adenosyl-L-methionine <=> 2 oxidized [2Fe-2S]-[ferredoxin] + (sulfur carrier)-H + 2 5'-deoxyadenosine + biotin + 2 L-methionine [generic compartment 1]. Genes: bioB. EC 2.8.1.6
- thiazole synthase: [ThiS sulfur-carrier protein]-C-terminal Gly-Gly + 2-[(2R,5Z)-2-carboxy-4-methylthiazol-5(2H)-ylidene]ethyl phosphate + 2 H2O <=> [ThiS sulfur-carrier protein]-C-terminal-Gly-aminoethanethioate + 2-iminoacetate + 1-deoxy-D-xylulose 5-phosphate [generic compartment 1]. Genes: CGL_RS10145. EC 2.8.1.10
- tRNA-2-methylthio-N(6)-dimethylallyladenosine synthase: N(6)-dimethylallyladenosine(37) in tRNA + (sulfur carrier)-SH + AH2 + 2 S-adenosyl-L-methionine <=> 2-methylsulfanyl-N(6)-dimethylallyladenosine(37) in tRNA + (sulfur carrier)-H + S-adenosyl-L-homocysteine + 5'-deoxyadenosine + A + L-methionine [generic compartment 1]. Genes: miaB. EC 2.8.4.3
- tRNA-uridine 2-sulfurtransferase: L-cysteinyl-[protein] + 2-thiouridine(34) in tRNA + diphosphate + AMP + A <=> S-sulfanyl-L-cysteinyl-[protein] + uridine(34) in tRNA + AH2 + ATP [generic compartment 1]. Genes: mnmA. EC 2.8.1.13
